# RNA degradation - Borreliella burgdorferi ZS7
KEGG pathway bbz03018
Organism: Borreliella burgdorferi ZS7 (Prokaryotes > Bacteria > Spirochaetota > Borreliella)
Derived from the reference map by orthology, which does not show that the pathway is active here.
Class: Genetic Information Processing > Folding, sorting and degradation

The correct processing, quality control and turnover of cellular RNA molecules are critical to many aspects in the expression of genetic information. In eukaryotes, two major pathways of mRNA decay exist and both pathways are initiated by poly(A) shortening of the mRNA. In the 5' to 3' pathway, this is followed by decapping which then permits the 5' to 3' exonucleolytic degradation of transcripts. In the 3' to 5' pathway, the exosome, a large multisubunit complex, plays a key role. The exosome exists in archaeal cells, too. In bacteria, endoribonuclease E, a key enzyme involved in RNA decay and processing, organizes a protein complex called degradosome. RNase E or R interacts with the phosphate-dependent exoribonuclease polynucleotide phosphorylase, DEAD-box helicases, and additional factors in the RNA-degrading complex.

## Genes
- eno (BbuZS7_0341): phosphopyruvate hydratase [K01689; EC 4.2.1.11]
- BbuZS7_0835: polyribonucleotide nucleotidyltransferase (Polynucleotidephosphorylase) [K00962; EC 2.7.7.8]
- rho (BbuZS7_0235): transcription termination factor Rho [K03628]
- BbuZS7_0515: conserved hypothetical protein [K18682; EC 3.1.-.-]
- BbuZS7_0751: phosphofructokinase [K00850; EC 2.7.1.11]
- dnaK (BbuZS7_0528): chaperone protein DnaK [K04043]
- groL (BbuZS7_0669): chaperonin GroL [K04077; EC 5.6.1.7]
